A KEGG organism pathway
Organism: Kitasatospora camelliae (Prokaryotes > Bacteria > Actinomycetota > Kitasatospora)
Genes are placed on KEGG's reference pathway by orthology. The organism may not use every step.
Only part of this genome's gene assignments is listed here.

Reactions:
UDP-N-acetylmuramate => UDP-N-acetylmuramoyl-L-alanine. ATP + UDP-N-acetylmuramate + L-Alanine <=> ADP + Orthophosphate + UDP-N-acetylmuramoyl-L-alanine (R03193, EC 6.3.2.8). Catalysed by UDP-N-acetylmuramate--alanine ligase: murC (ABWK59_24145).
UDP-N-acetylmuramoyl-L-alanine => UDP-N-acetylmuramoyl-L-alanyl-D-glutamate. ATP + UDP-N-acetylmuramoyl-L-alanine + D-Glutamate <=> ADP + Orthophosphate + UDP-N-acetylmuramoyl-L-alanyl-D-glutamate (R02783, EC 6.3.2.9). Catalysed by UDP-N-acetylmuramoylalanine--D-glutamate ligase: murD (ABWK59_09805).
UDP-N-acetylmuramoyl-L-alanyl-gamma-D-glutamyl-L-lysine + D-Alanyl-D-alanine => UDPMurNAc(oyl-L-Ala-D-gamma-Glu-L-Lys-D-Ala-D-Ala). ATP + UDP-N-acetylmuramoyl-L-alanyl-gamma-D-glutamyl-L-lysine + D-Alanyl-D-alanine <=> ADP + Orthophosphate + UDPMurNAc(oyl-L-Ala-D-gamma-Glu-L-Lys-D-Ala-D-Ala) (R04573, EC 6.3.2.10). Catalysed by UDP-N-acetylmuramoyl-tripeptide--D-alanyl-D-alanine ligase: murF (ABWK59_09815).
UDPMurNAc(oyl-L-Ala-D-gamma-Glu-L-Lys-D-Ala-D-Ala) + di-trans,poly-cis-Undecaprenyl phosphate => MurAc(oyl-L-Ala-D-gamma-Glu-L-Lys-D-Ala-D-Ala)-diphospho-undecaprenol. UDPMurNAc(oyl-L-Ala-D-gamma-Glu-L-Lys-D-Ala-D-Ala) + di-trans,poly-cis-Undecaprenyl phosphate <=> UMP + MurAc(oyl-L-Ala-D-gamma-Glu-L-Lys-D-Ala-D-Ala)-diphospho-undecaprenol (R05629, EC 2.7.8.13). Catalysed by phospho-N-acetylmuramoyl-pentapeptide-transferase: mraY (ABWK59_09810).
UDP-N-acetylmuramoyl-L-alanyl-gamma-D-glutamyl-meso-2,6-diaminopimelate + D-Alanyl-D-alanine => UDP-N-acetylmuramoyl-L-alanyl-D-glutamyl-6-carboxy-L-lysyl-D-alanyl-D-alanine. ATP + UDP-N-acetylmuramoyl-L-alanyl-gamma-D-glutamyl-meso-2,6-diaminopimelate + D-Alanyl-D-alanine <=> ADP + Orthophosphate + UDP-N-acetylmuramoyl-L-alanyl-D-glutamyl-6-carboxy-L-lysyl-D-alanyl-D-alanine (R04617, EC 6.3.2.10). Catalysed by UDP-N-acetylmuramoyl-tripeptide--D-alanyl-D-alanine ligase: murF.
UDP-N-acetylmuramoyl-L-alanyl-D-glutamyl-6-carboxy-L-lysyl-D-alanyl-D-alanine + di-trans,poly-cis-Undecaprenyl phosphate => Undecaprenyl-diphospho-N-acetylmuramoyl-L-alanyl-D-glutamyl-meso-2,6-diaminopimeloyl-D-alanyl-D-alanine. UDP-N-acetylmuramoyl-L-alanyl-D-glutamyl-6-carboxy-L-lysyl-D-alanyl-D-alanine + di-trans,poly-cis-Undecaprenyl phosphate <=> UMP + Undecaprenyl-diphospho-N-acetylmuramoyl-L-alanyl-D-glutamyl-meso-2,6-diaminopimeloyl-D-alanyl-D-alanine (R05630, EC 2.7.8.13). Catalysed by phospho-N-acetylmuramoyl-pentapeptide-transferase: mraY.

Other genes on the map:
ABWK59_20270: FtsW/RodA/SpoVE family cell cycle protein [K03588; EC 2.4.99.28]
mrdA (ABWK59_11985): penicillin-binding protein 2 [K05515; EC 3.4.16.4]
rodA (ABWK59_11980): peptidoglycan glycosyltransferase [K05837; EC 2.4.99.28]

This pathway is Peptidoglycan biosynthesis - Kitasatospora camelliae.
KEGG pathway kcm00550
Class: Metabolism > Glycan biosynthesis and metabolism
